EMBL GEMs Spiroplasma poulsonii MSRO: Nucleotide Salvage Pathway
Organism: Spiroplasma poulsonii MSRO
56 reactions and 23 genes.
The model file names no subsystems; reactions are grouped by the subsystem or pathway that their identifiers have in BiGG, VMH, KEGG or MetaCyc, so a group may be only a fragment of its pathway.

1. Adenylate kinase, EC 2.7.4.3
   AMP + ATP <-> 2 ADP  (cytosol)
   Genes: WP_040092947.1

2. Adentylate kinase (GTP), EC 2.7.4.4
   AMP + GTP <-> ADP + GDP  (cytosol)
   Genes: WP_040092947.1

3. Adentylate kinase (ITP)
   AMP + ITP <-> ADP + IDP  (cytosol)
   Genes: WP_040092947.1

4. CMP nucleosidase, EC 3.2.2.10
   CMP + H2O -> Cytosine + Alpha-D-Ribose 5-phosphate  (cytosol)

5. Cytosine deaminase, EC 3.5.4.1
   Cytosine + H+ + H2O -> Ammonium + Uracil  (cytosol)
   Genes: WP_040092589.1

6. Deoxyuridine phosphorylase, EC 2.4.2.4
   Deoxyuridine + Phosphate <-> 2-Deoxy-D-ribose 1-phosphate + Uracil  (cytosol)
   Genes: WP_040092962.1 or WP_040093111.1 or WP_052443425.1

7. Purine-nucleoside phosphorylase (Deoxyadenosine), EC 2.4.2.1
   Deoxyadenosine + Phosphate <-> 2-Deoxy-D-ribose 1-phosphate + Adenine  (cytosol)
   Genes: WP_040092962.1 or WP_052443425.1 or WP_084217933.1

8. Purine-nucleoside phosphorylase (Deoxyguanosine), EC 2.4.2.4
   Deoxyguanosine + Phosphate <-> 2-Deoxy-D-ribose 1-phosphate + Guanine  (cytosol)
   Genes: WP_040092962.1 or WP_052443425.1 or WP_084217933.1

9. Purine-nucleoside phosphorylase (Deoxyinosine), EC 2.4.2.4
   Deoxyinosine + Phosphate <-> 2-Deoxy-D-ribose 1-phosphate + Hypoxanthine  (cytosol)
   Genes: WP_040092962.1 or WP_052443425.1 or WP_084217933.1

10. Thymidine phosphorylase, EC 2.4.2.4
   Phosphate + Thymidine <-> 2-Deoxy-D-ribose 1-phosphate + Thymine  (cytosol)
   Genes: WP_040093111.1

11. Hypoxanthine phosphoribosyltransferase (Hypoxanthine), EC 2.4.2.8
   Hypoxanthine + 5-Phospho-alpha-D-ribose 1-diphosphate -> IMP + Diphosphate  (cytosol)
   Genes: WP_040093864.1 or WP_084217946.1

12. Purine-nucleoside phosphorylase (Inosine), EC 2.4.2.15
   Inosine + Phosphate <-> Hypoxanthine + Alpha-D-Ribose 1-phosphate  (cytosol)
   Genes: WP_040092962.1 or WP_052443425.1 or WP_084217933.1

13. Purine-nucleoside phosphorylase (Adenosine), EC 2.4.2.1
   Adenosine + Phosphate <-> Adenine + Alpha-D-Ribose 1-phosphate  (cytosol)
   Genes: WP_040092962.1 or WP_052443425.1 or WP_084217933.1

14. Adenine phosphoribosyltransferase, EC 2.4.2.8
   Adenine + 5-Phospho-alpha-D-ribose 1-diphosphate -> AMP + Diphosphate  (cytosol)
   Genes: WP_040093173.1

15. Purine-nucleoside phosphorylase (Guanosine), EC 2.4.2.15
   Guanosine + Phosphate <-> Guanine + Alpha-D-Ribose 1-phosphate  (cytosol)
   Genes: WP_040092962.1 or WP_052443425.1 or WP_084217933.1

16. Guanine deaminase, EC 3.5.4.3
   Guanine + H+ + H2O -> Ammonium + Xanthine  (cytosol)
   Genes: WP_040092589.1

17. Purine-nucleoside phosphorylase (Xanthosine), EC 2.4.2.1
   Phosphate + Xanthosine <-> Alpha-D-Ribose 1-phosphate + Xanthine  (cytosol)
   Genes: WP_040092962.1 or WP_052443425.1 or WP_084217933.1

18. Pyrimidine-nucleoside phosphorylase (uracil), EC 2.4.2.3
   Phosphate + Uridine <-> Alpha-D-Ribose 1-phosphate + Uracil  (cytosol)
   Genes: WP_040093111.1

19. Uracil phosphoribosyltransferase, EC 2.4.2.9
   5-Phospho-alpha-D-ribose 1-diphosphate + Uracil -> Diphosphate + UMP  (cytosol)
   Genes: WP_040094332.1

20. UMP kinase, EC 2.7.4.4
   ATP + UMP <-> ADP + UDP  (cytosol)
   Genes: WP_040093038.1 or WP_040094113.1

21. Guanine phosphoribosyltransferase, EC 2.4.2.8
   Guanine + 5-Phospho-alpha-D-ribose 1-diphosphate -> GMP + Diphosphate  (cytosol)
   Genes: WP_040093173.1 or WP_040093864.1

22. Guanylate kinase (GMP:ATP), EC 2.7.4.8
   ATP + GMP <-> ADP + GDP  (cytosol)
   Genes: WP_040093053.1

23. Cytidylate kinase (CMP), EC 2.7.4.25
   ATP + CMP <-> ADP + CDP  (cytosol)
   Genes: WP_040093038.1

24. Ribonucleoside-diphosphate reductase (CDP), EC 1.17.4.1
   CDP + Reduced thioredoxin -> DCDP + H2O + Oxidized thioredoxin  (cytosol)
   Genes: WP_040093816.1

25. Cytidylate kinase (dCMP), EC 2.7.4.25
   ATP + DCMP <-> ADP + DCDP  (cytosol)
   Genes: WP_040093038.1

26. Deoxyadenylate kinase, EC 2.7.4.3
   ATP + DAMP <-> ADP + DADP  (cytosol)
   Genes: WP_040092947.1

27. Deoxyguanylate kinase (dGMP:ATP), EC 2.7.4.8
   ATP + DGMP <-> ADP + DGDP  (cytosol)
   Genes: WP_040093053.1

28. Deoxyuridine kinase (ATP:Deoxyuridine), EC 2.7.1.21
   ATP + Deoxyuridine -> ADP + DUMP + H+  (cytosol)
   Genes: WP_040092552.1

29. Thymidylate synthase, EC 2.1.1.45
   DUMP + 5,10-Methylenetetrahydrofolate -> 7,8-Dihydrofolate + DTMP  (cytosol)
   Genes: WP_040093107.1

30. DTMP kinase, EC 2.7.4.9
   ATP + DTMP <-> ADP + DTDP  (cytosol)
   Genes: WP_040092408.1

31. Nucleoside-diphosphate kinase (ATP:dTDP), EC 2.7.4.6
   ATP + DTDP <-> ADP + DTTP  (cytosol)

32. 5'-nucleotidase (dTMP), EC 3.1.3.89
   DTMP + H2O -> Phosphate + Thymidine  (cytosol)

33. Thymidine kinase (ATP:thymidine), EC 2.7.1.21
   ATP + Thymidine -> ADP + DTMP + H+  (cytosol)
   Genes: WP_040092552.1

34. Uridylate kinase (dUMP), EC 2.7.4.9
   ATP + DUMP <-> ADP + DUDP  (cytosol)
   Genes: WP_040092408.1 or WP_040093038.1 or WP_040094113.1

35. Nucleoside-diphosphate kinase (ATP:dUDP), EC 2.7.4.6
   ATP + DUDP <-> ADP + DUTP  (cytosol)

36. Nicotinate-nucleotide adenylyltransferase, EC 2.7.7.18
   ATP + H+ + Nicotinate D-ribonucleotide <-> Deamino-NAD+ + Diphosphate  (cytosol)
   Genes: WP_040093225.1

37. 5'-nucleotidase (CMP), EC 3.1.3.91
   CMP + H2O -> Cytidine + Phosphate  (cytosol)

38. Cytidine deaminase, EC 3.5.4.5
   Cytidine + H+ + H2O -> Ammonium + Uridine  (cytosol)
   Genes: WP_040093671.1

39. Uridine kinase  ATPUridine, EC 2.7.1.48
   ATP + Uridine -> ADP + H+ + UMP  (cytosol)
   Genes: WP_040093553.1

40. Uridine kinase (GTP:Uridine), EC 2.7.1.48
   GTP + Uridine -> GDP + H+ + UMP  (cytosol)
   Genes: WP_040093553.1

41. ATP:cytidine 5'-phosphotransferase, EC 2.7.1.48
   ATP + Cytidine -> ADP + CMP + H+  (cytosol)
   Genes: WP_040093553.1

42. Cytidine kinase (GTP), EC 2.7.1.48
   Cytidine + GTP -> CMP + GDP + H+  (cytosol)
   Genes: WP_040093553.1

43. 5'-nucleotidase (AMP), EC 3.1.3.5
   AMP + H2O -> Adenosine + Phosphate  (cytosol)

44. Adenosine kinase, EC 2.7.1.74
   Adenosine + ATP -> ADP + AMP + H+  (cytosol)
   Genes: WP_040092947.1 or WP_040093117.1

45. 5'-nucleotidase (dGMP), EC 3.1.3.89
   DGMP + H2O -> Deoxyguanosine + Phosphate  (cytosol)

46. Nucleoside-triphosphatase (ITP), EC 3.6.1.5
   H2O + ITP -> H+ + IDP + Phosphate  (cytosol)
   Genes: WP_040093992.1

47. Nucleoside-triphosphatase (GTP), EC 3.6.5.6
   GTP + H2O -> GDP + H+ + Phosphate  (cytosol)
   Genes: WP_040093992.1

48. Nucleoside-triphosphatase (CTP), EC 3.6.1.5
   CTP + H2O -> CDP + H+ + Phosphate  (cytosol)
   Genes: WP_040093992.1

49. Pyruvate kinase(2), EC 2.7.1.40
   H+ + Phosphoenolpyruvate + UDP -> Pyruvate + UTP  (cytosol)

50. Ribonucleoside triphosphate reductase  UTP, EC 1.17.4.2
   Reduced thioredoxin + UTP -> DUTP + H2O + Oxidized thioredoxin  (cytosol)
   Genes: WP_040092726.1

51. Ribonucleoside-diphosphate reductase (ADP), EC 1.17.4.1
   ADP + Reduced thioredoxin -> DADP + H2O + Oxidized thioredoxin  (cytosol)
   Genes: WP_040093816.1

52. Ribonucleoside-diphosphate reductase (GDP), EC 1.17.4.1
   GDP + Reduced thioredoxin -> DGDP + H2O + Oxidized thioredoxin  (cytosol)
   Genes: WP_040093816.1

53. Ribonucleoside-diphosphate reductase (UDP), EC 1.17.4.1
   Reduced thioredoxin + UDP -> DUDP + H2O + Oxidized thioredoxin  (cytosol)
   Genes: WP_040093816.1

54. Ribonucleoside triphosphate reductase  ATP, EC 1.17.4.2
   ATP + Reduced thioredoxin -> DATP + H2O + Oxidized thioredoxin  (cytosol)
   Genes: WP_040092726.1

55. Ribonucleoside triphosphate reductase  GTP, EC 1.17.4.2
   GTP + Reduced thioredoxin -> DGTP + H2O + Oxidized thioredoxin  (cytosol)
   Genes: WP_040092726.1

56. Ribonucleoside triphosphate reductase  CTP, EC 1.17.4.2
   CTP + Reduced thioredoxin -> DCTP + H2O + Oxidized thioredoxin  (cytosol)
   Genes: WP_040092726.1